Organism: Sphingomonas lacunae. Proteins placed by automatic annotation (unreviewed entries).

Sub-pathway: acetoacetate and fumarate from L-phenylalanine
Step 1 of 6: phenylalanine 4-monooxygenase (EC 1.14.16.1). Genes: GV829_13950 (A0A6M4AZ91)
  (6R)-L-erythro-5,6,7,8-tetrahydrobiopterin + L-phenylalanine + O2 = (4aS,6R)-4a-hydroxy-L-erythro-5,6,7,8-tetrahydrobiopterin + L-tyrosine [RHEA:20273]

Pathway: L-phenylalanine degradation (amino-acid degradation) in Sphingomonas lacunae.
